# Terpenoid backbone biosynthesis - Streptomyces anulatus
KEGG pathway sanl00900
Organism: Streptomyces anulatus (Prokaryotes > Bacteria > Actinomycetota > Streptomyces)
Genes are placed on KEGG's reference pathway by orthology. The organism may not use every step.
Only part of this genome's gene assignments is listed here.
Class: Metabolism > Metabolism of terpenoids and polyketides

[C5 isoprenoid biosynthesis, non-mevalonate pathway (module M00096, complete in this genome)]
(1) D-Glyceraldehyde 3-phosphate + Pyruvate <=> 1-Deoxy-D-xylulose 5-phosphate. Pyruvate + D-Glyceraldehyde 3-phosphate <=> 1-Deoxy-D-xylulose 5-phosphate + CO2 (R05636, EC 2.2.1.7). Catalysed by 1-deoxy-D-xylulose-5-phosphate synthase: dxs (KZO11_29845).
(2) 1-Deoxy-D-xylulose 5-phosphate => 2-C-Methyl-D-erythritol 4-phosphate. 2-C-Methyl-D-erythritol 4-phosphate + NADP+ <=> 1-Deoxy-D-xylulose 5-phosphate + NADPH + H+ (R05688, EC 1.1.1.267). Catalysed by 1-deoxy-D-xylulose-5-phosphate reductoisomerase: dxr (KZO11_27970).
(3) 2-C-Methyl-D-erythritol 4-phosphate => 4-(Cytidine 5'-diphospho)-2-C-methyl-D-erythritol. 2-C-Methyl-D-erythritol 4-phosphate + CTP <=> 4-(Cytidine 5'-diphospho)-2-C-methyl-D-erythritol + Diphosphate (R05633, EC 2.7.7.60). Catalysed by 2-C-methyl-D-erythritol 4-phosphate cytidylyltransferase: ispD (KZO11_15885).
(4) 4-(Cytidine 5'-diphospho)-2-C-methyl-D-erythritol => 2-Phospho-4-(cytidine 5'-diphospho)-2-C-methyl-D-erythritol. 4-(Cytidine 5'-diphospho)-2-C-methyl-D-erythritol + ATP <=> 2-Phospho-4-(cytidine 5'-diphospho)-2-C-methyl-D-erythritol + ADP (R05634, EC 2.7.1.148). Catalysed by 4-diphosphocytidyl-2-C-methyl-D-erythritol kinase: KZO11_14075.
(5) 2-Phospho-4-(cytidine 5'-diphospho)-2-C-methyl-D-erythritol => 2-C-Methyl-D-erythritol 2,4-cyclodiphosphate. 2-Phospho-4-(cytidine 5'-diphospho)-2-C-methyl-D-erythritol <=> 2-C-Methyl-D-erythritol 2,4-cyclodiphosphate + CMP (R05637, EC 4.6.1.12). Catalysed by 2-C-methyl-D-erythritol 2,4-cyclodiphosphate synthase: ispF (KZO11_15880).
(6) 2-C-Methyl-D-erythritol 2,4-cyclodiphosphate => 1-Hydroxy-2-methyl-2-butenyl 4-diphosphate. 2-C-Methyl-D-erythritol 2,4-cyclodiphosphate + 2 Reduced ferredoxin <=> 1-Hydroxy-2-methyl-2-butenyl 4-diphosphate + H2O + 2 Oxidized ferredoxin (R08689, EC 1.17.7.1). Catalysed by (E)-4-hydroxy-3-methylbut-2-enyl-diphosphate synthase: ispG (KZO11_27980). Alternatively: 1-Hydroxy-2-methyl-2-butenyl 4-diphosphate + H2O + Oxidized flavodoxin <=> 2-C-Methyl-D-erythritol 2,4-cyclodiphosphate + Reduced flavodoxin (R10859, EC 1.17.7.3). Catalysed by (E)-4-hydroxy-3-methylbut-2-enyl-diphosphate synthase: ispG.
(7) 1-Hydroxy-2-methyl-2-butenyl 4-diphosphate => Isopentenyl diphosphate. 1-Hydroxy-2-methyl-2-butenyl 4-diphosphate + 2 Reduced ferredoxin + 2 H+ <=> Isopentenyl diphosphate + 2 Oxidized ferredoxin + H2O (R05884, EC 1.17.7.4). Catalysed by 4-hydroxy-3-methylbut-2-en-1-yl diphosphate reductase: KZO11_24390.
(8) Isopentenyl diphosphate <=> Dimethylallyl diphosphate (R01123, EC 5.3.3.2). Catalysed by isopentenyl-diphosphate Delta-isomerase: idi (KZO11_32795).

[C10-C20 isoprenoid biosynthesis, bacteria (module M00364, complete in this genome)]
(1) Dimethylallyl diphosphate + Isopentenyl diphosphate => Geranyl diphosphate. Dimethylallyl diphosphate + Isopentenyl diphosphate <=> Diphosphate + Geranyl diphosphate (R01658, EC 2.5.1.1). Catalysed by geranylgeranyl diphosphate synthase, type I: KZO11_00110, KZO11_25640, KZO11_32865, KZO11_36130.
(2) Geranyl diphosphate + Isopentenyl diphosphate => trans,trans-Farnesyl diphosphate. Geranyl diphosphate + Isopentenyl diphosphate <=> Diphosphate + trans,trans-Farnesyl diphosphate (R02003, EC 2.5.1.10). Catalysed by geranylgeranyl diphosphate synthase, type I: KZO11_00110, KZO11_25640, KZO11_32865, KZO11_36130.
(3) trans,trans-Farnesyl diphosphate + Isopentenyl diphosphate => Geranylgeranyl diphosphate. trans,trans-Farnesyl diphosphate + Isopentenyl diphosphate <=> Diphosphate + Geranylgeranyl diphosphate (R02061, EC 2.5.1.29). Catalysed by geranylgeranyl diphosphate synthase, type I: KZO11_00110, KZO11_25640, KZO11_32865, KZO11_36130.

[Further reactions]
Acetyl-CoA <=> Acetoacetyl-CoA. 2 Acetyl-CoA <=> CoA + Acetoacetyl-CoA (R00238, EC 2.3.1.16, 2.3.1.9). Catalysed by acetyl-CoA C-acetyltransferase: KZO11_00585, KZO11_07605, KZO11_09295, KZO11_13655, KZO11_14855, KZO11_26335, KZO11_30435, KZO11_32715.
trans-Anhydromevalonate 5-phosphate => Isopentenyl phosphate. trans-Anhydromevalonate 5-phosphate <=> Isopentenyl phosphate + CO2 (R12895, EC 4.1.1.126). Catalysed by flavin prenyltransferase: KZO11_14915.
Geranyl diphosphate + Isopentenyl diphosphate => 2-cis,6-trans-Farnesyl diphosphate. Geranyl diphosphate + Isopentenyl diphosphate <=> 2-cis,6-trans-Farnesyl diphosphate + Diphosphate (R08528, EC 2.5.1.68). Catalysed by short-chain Z-isoprenyl diphosphate synthase: KZO11_24220, KZO11_27040.
1-Hydroxy-2-methyl-2-butenyl 4-diphosphate => Dimethylallyl diphosphate. Dimethylallyl diphosphate + 2 Oxidized ferredoxin + H2O <=> 1-Hydroxy-2-methyl-2-butenyl 4-diphosphate + 2 Reduced ferredoxin + 2 H+ (R08210, EC 1.17.7.4). Catalysed by 4-hydroxy-3-methylbut-2-en-1-yl diphosphate reductase: KZO11_24390.
trans,trans-Farnesyl diphosphate => di-trans,poly-cis-Undecaprenyl diphosphate. trans,trans-Farnesyl diphosphate + 8 Isopentenyl diphosphate <=> di-trans,poly-cis-Undecaprenyl diphosphate + 8 Diphosphate (R06447, EC 2.5.1.31). Catalysed by undecaprenyl diphosphate synthase: KZO11_10475.

[Modules complete in this genome]
C10-C20 isoprenoid biosynthesis, bacteria (M00364)
C10-C20 isoprenoid biosynthesis, archaea (M00365)
C5 isoprenoid biosynthesis, non-mevalonate pathway (M00096)
